NAD(+) biosynthesis in Acinetobacter larvae

Class: Cofactor biosynthesis. Proteins placed by automatic annotation (unreviewed entries).

Sub-pathway: NAD(+) from deamido-NAD(+) (L-Gln route)
Step 1 of 1: NAD(+) synthase (glutamine-hydrolyzing) (EC 6.3.5.1). Genes: nadE (BFG52_05090, A0A1B2LXW7)
  deamido-NAD(+) + L-glutamine + ATP + H2O = L-glutamate + AMP + diphosphate + NAD(+) + H(+) [RHEA:24384]

Sub-pathway: iminoaspartate from L-aspartate (dehydrogenase route)
Step 1 of 1: aspartate dehydrogenase (EC 1.4.1.21). Genes: nadX (BFG52_11175, A0A1B2M0Z5)
  L-aspartate + NADP(+) + H2O = oxaloacetate + NH4(+) + NADPH + H(+) [RHEA:11784]
  L-aspartate + NAD(+) + H2O = oxaloacetate + NH4(+) + NADH + H(+) [RHEA:11788]

Sub-pathway: iminoaspartate from L-aspartate (oxidase route)
Step 1 of 1: L-aspartate oxidase (EC 1.4.3.16). Genes: BFG52_04505 (A0A1B2LY44)
  L-aspartate + O2 = iminosuccinate + H2O2 [RHEA:25876]

Sub-pathway: nicotinate D-ribonucleotide from nicotinate
Step 1 of 1: nicotinate phosphoribosyltransferase (EC 6.3.4.21). Genes: pncB (BFG52_16430, A0A1B2M3N6)
  5-phospho-alpha-D-ribose 1-diphosphate + nicotinate + ATP + H2O = nicotinate beta-D-ribonucleotide + ADP + phosphate + diphosphate [RHEA:36163]

Sub-pathway: nicotinate D-ribonucleotide from quinolinate
Step 1 of 1: nicotinate-nucleotide diphosphorylase (carboxylating) (EC 2.4.2.19). Genes: BFG52_00485 (A0A1B2LVK8)
  nicotinate beta-D-ribonucleotide + CO2 + diphosphate = quinolinate + 5-phospho-alpha-D-ribose 1-diphosphate + 2 H(+) [RHEA:12733]

Not placed at a step:
Other members. Genes: BFG52_13470 (A0A1B2M283)
